MapMan bin: Protein biosynthesis > ribosome biogenesis > small ribosomal subunit (SSU) > SSU proteome > component RPS24
Species: Malus domestica
Database: MapMan bin assignment (PLAZA 5.0)
Identifier: 17.1.3.1.25
Parent bin: Protein biosynthesis > ribosome biogenesis > small ribosomal subunit (SSU) > SSU proteome

Genes assigned to this bin (6):
- MD15G1325800
- MD04G1220300
- MD03G1262800
- MD12G1236700
- MD15G1146300
- MD11G1283500
